Pentose phosphate pathway in Candidatus Peribacter riflensis

Genome GCA_001430755.1 (Other_Bacteria); 5 of 8 orthologous groups present.

- Zwf, Glucose-6-phosphate dehydrogenase (COG0364; EC 1.1.1.49): PeribacterA2_0303 (ALM09695.1, 799 aa)
  D-glucose 6-phosphate + NADP(+) = 6-phospho-D-glucono-1,5-lactone + NADPH + H(+)
- Rpe, Ribulose-5-phosphate 3-epimerase (COG0036; EC 5.1.3.1): PeribacterA2_0047 (ALM09444.1, 215 aa)
  D-ribulose 5-phosphate = D-xylulose 5-phosphate
- RpiB, Ribose 5-phosphate isomerase B (COG0698; EC 5.3.1.6): PeribacterA2_0045 (ALM09442.1, 145 aa)
  aldehydo-D-ribose 5-phosphate = D-ribulose 5-phosphate
- TktA, Transketolase (COG0021; EC 2.2.1.1): PeribacterA2_0528 (ALM09908.1, 762 aa)
  D-sedoheptulose 7-phosphate + D-glyceraldehyde 3-phosphate = aldehydo-D-ribose 5-phosphate + D-xylulose 5-phosphate
- TalB, Transaldolase (COG0176; EC 2.2.1.2): PeribacterA2_0524 (ALM09904.1, 213 aa)
  D-sedoheptulose 7-phosphate + D-glyceraldehyde 3-phosphate = D-erythrose 4-phosphate + beta-D-fructose 6-phosphate
Not found in this genome: Pgl (COG0363), Gnd (COG0362), RpiA (COG0120)
